# Glyoxylate and dicarboxylate metabolism - Phalaenopsis equestris
KEGG pathway peq00630
Organism: Phalaenopsis equestris (Eukaryotes > Plants > Monocots > Orchid family)
Genes are placed on KEGG's reference pathway by orthology. The organism may not use every step.
Class: Metabolism > Carbohydrate metabolism

Photorespiration (module M00532, complete in this genome):
1) D-Ribulose 1,5-bisphosphate => 2-Phosphoglycolate + 3-Phospho-D-glycerate. D-Ribulose 1,5-bisphosphate + Oxygen <=> 3-Phospho-D-glycerate + 2-Phosphoglycolate (R03140, EC 4.1.1.39). Catalysed by ribulose-bisphosphate carboxylase large chain: rbcL (12079676); ribulose-bisphosphate carboxylase small chain: 110030192, 110030193.
2) 2-Phosphoglycolate => Glycolate. 2-Phosphoglycolate + H2O <=> Glycolate + Orthophosphate (R01334, EC 3.1.3.18). Catalysed by phosphoglycolate phosphatase: 110027215, 110038498.
3) Glycolate + Oxygen <=> Glyoxylate + Hydrogen peroxide (R00475, EC 1.1.3.15). Catalysed by (S)-2-hydroxy-acid oxidase: 110028003, 110028703, 110039153.
4) Hydrogen peroxide => Oxygen. 2 Hydrogen peroxide <=> Oxygen + 2 H2O (R00009, EC 1.11.1.6). Catalysed by catalase: 110018565, 110023247, 110025729.
5) From the product of step 3: Glyoxylate + L-Glutamate => 2-Oxoglutarate + Glycine. Glycine + 2-Oxoglutarate <=> Glyoxylate + L-Glutamate (R00372, EC 2.6.1.4, 2.6.1.44). Catalysed by alanine-glyoxylate transaminase / (R)-3-amino-2-methylpropionate-pyruvate transaminase: 110020129, 110021374, 110021412; alanine-glyoxylate transaminase / serine-glyoxylate transaminase / serine-pyruvate transaminase: 110038981; glutamate--glyoxylate aminotransferase: 110023535.
  Alternative to step 5: Glyoxylate => Glycine. L-Alanine + Glyoxylate <=> Pyruvate + Glycine (R00369, EC 2.6.1.44). Catalysed by alanine-glyoxylate transaminase / (R)-3-amino-2-methylpropionate-pyruvate transaminase: 110020129, 110021374, 110021412; alanine-glyoxylate transaminase / serine-glyoxylate transaminase / serine-pyruvate transaminase: 110038981; glutamate--glyoxylate aminotransferase: 110023535.
6) Glycine => L-Serine. 5,10-Methylenetetrahydrofolate + Glycine + H2O <=> Tetrahydrofolate + L-Serine (R00945, EC 2.1.2.1). Catalysed by glycine hydroxymethyltransferase: 110018217, 110020284, 110030505, 110033632.
7) L-Serine + Glyoxylate <=> Hydroxypyruvate + Glycine (R00588, EC 2.6.1.45). Catalysed by alanine-glyoxylate transaminase / serine-glyoxylate transaminase / serine-pyruvate transaminase: 110038981.
8) Hydroxypyruvate => D-Glycerate. D-Glycerate + NAD+ <=> Hydroxypyruvate + NADH + H+ (R01388, EC 1.1.1.29, 1.1.1.81). Catalysed by glycerate dehydrogenase: 110035478; glyoxylate/hydroxypyruvate reductase: 110019741. Alternatively: D-Glycerate + NADP+ <=> Hydroxypyruvate + NADPH + H+ (R01392, EC 1.1.1.79, 1.1.1.81). Catalysed by glyoxylate/hydroxypyruvate reductase: 110019741; glyoxylate/succinic semialdehyde reductase: 110018475.
9) D-Glycerate => 3-Phospho-D-glycerate. ATP + D-Glycerate <=> ADP + 3-Phospho-D-glycerate (R01514, EC 2.7.1.31). Catalysed by D-glycerate 3-kinase: 110021570, 110021598.
10) From the product of step 7: Glycine => Ammonia. Glycine + Tetrahydrofolate + NAD+ <=> 5,10-Methylenetetrahydrofolate + Ammonia + CO2 + NADH + H+ (R01221, EC 1.4.1.27). Catalysed by glycine cleavage system P protein (glycine dehydrogenase): 110031439; dihydrolipoyl dehydrogenase: 110023460, 110030333, 110034825, 110037608, 110039085; glycine cleavage system T protein (aminomethyltransferase): 110034093; glycine cleavage system H protein: 110021056, 110032175.

Glyoxylate cycle (module M00012, complete in this genome):
1) Acetyl-CoA + Oxaloacetate <=> Citrate. Citrate + CoA <=> Acetyl-CoA + H2O + Oxaloacetate (R00351, EC 2.3.3.1). Catalysed by citrate synthase: 110032156, 110039419.
2) Citrate <=> cis-Aconitate. Citrate <=> cis-Aconitate + H2O (R01325, EC 4.2.1.3). Catalysed by aconitate hydratase: 110020413, 110025544, 110032099.
3) cis-Aconitate <=> Isocitrate. Isocitrate <=> cis-Aconitate + H2O (R01900, EC 4.2.1.3). Catalysed by aconitate hydratase: 110020413, 110025544, 110032099.
4) Isocitrate => Glyoxylate. Isocitrate <=> Succinate + Glyoxylate (R00479, EC 4.1.3.1). Catalysed by isocitrate/methylisocitrate lyase: 110020228.
5) Acetyl-CoA + Glyoxylate <=> (S)-Malate. (S)-Malate + CoA <=> Acetyl-CoA + H2O + Glyoxylate (R00472, EC 2.3.3.9). Catalysed by malate synthase: 110032040.
6) (S)-Malate <=> Oxaloacetate. (S)-Malate + NAD+ <=> Oxaloacetate + NADH + H+ (R00342, EC 1.1.1.37). Catalysed by malate dehydrogenase: 110031066; malate dehydrogenase: 110019464, 110029654, 110039052.

Further reactions:
  Acetyl-CoA => Acetoacetyl-CoA. 2 Acetyl-CoA <=> CoA + Acetoacetyl-CoA (R00238, EC 2.3.1.9). Catalysed by acetyl-CoA C-acetyltransferase: 110019223.
  Formate <=> CO2. Formate + NAD+ <=> H+ + CO2 + NADH (R00519, EC 1.17.1.9). Catalysed by formate dehydrogenase: 110019239, 110019670.
  Oxalate => Oxalyl-CoA. ATP + Oxalate + CoA <=> AMP + Diphosphate + Oxalyl-CoA (R01558, EC 6.2.1.8). Catalysed by oxalate---CoA ligase: 110038923.
  Glycolate <=> Glyoxylate. Glycolate + NADP+ <=> Glyoxylate + NADPH + H+ (R00465, EC 1.1.1.79). Catalysed by glyoxylate/hydroxypyruvate reductase: 110019741; glyoxylate/succinic semialdehyde reductase: 110018475.
  Glycolate <=> Glyoxylate. Glycolate + NAD+ <=> Glyoxylate + NADH + H+ (R00717, EC 1.1.1.29). Catalysed by glycerate dehydrogenase: 110035478.
  L-Glutamate => L-Glutamine. ATP + L-Glutamate + Ammonia <=> ADP + Orthophosphate + L-Glutamine (R00253, EC 6.3.1.2). Catalysed by glutamine synthetase: 110021868, 110021870, 110027426, 110029953.
  L-Glutamine + 2-Oxoglutarate => L-Glutamate. 2 L-Glutamate + 2 Oxidized ferredoxin <=> L-Glutamine + 2-Oxoglutarate + 2 Reduced ferredoxin + 2 H+ (R00021, EC 1.4.7.1). Catalysed by glutamate synthase (ferredoxin): 110034398.
  Acetate => Acetyl-CoA. ATP + Acetate + CoA <=> AMP + Diphosphate + Acetyl-CoA (R00235, EC 6.2.1.1). Catalysed by acetyl-CoA synthetase: 110025276; acetate/butyrate---CoA ligase: 110030858.
  N-Formylderivatives => Formate. Formamide + H2O <=> Formate + Ammonia (R00524, EC 3.5.1.49). Catalysed by formamidase: 110024423, 110024424.
  N-Formylderivatives => Formate. 10-Formyltetrahydrofolate + H2O <=> Formate + Tetrahydrofolate (R00944, EC 3.5.1.10). Catalysed by formyltetrahydrofolate deformylase: 110028547, 110029377, 110031854.

Modules complete in this genome:
  Glyoxylate cycle (M00012)
  Glycine cleavage system (M00621)
  Photorespiration (M00532)
